# RNA degradation - Streptomyces cyaneofuscatus
KEGG pathway scye03018
Organism: Streptomyces cyaneofuscatus (Prokaryotes > Bacteria > Actinomycetota > Streptomyces)
Derived from the reference map by orthology, which does not show that the pathway is active here.
Class: Genetic Information Processing > Folding, sorting and degradation

Genes:
- R2B67_25275: Rne/Rng family ribonuclease [K08300; EC 3.1.26.12]
- eno (R2B67_11280): phosphopyruvate hydratase [K01689; EC 4.2.1.11]
- eno (R2B67_22200): phosphopyruvate hydratase [K01689; EC 4.2.1.11]
- R2B67_07720: polyribonucleotide nucleotidyltransferase [K00962; EC 2.7.7.8]
- R2B67_07295: RecQ family ATP-dependent DNA helicase [K03654; EC 5.6.2.4]
- recQ (R2B67_13935): DNA helicase RecQ [K03654; EC 5.6.2.4]
- rho (R2B67_09830): transcription termination factor Rho [K03628]
- rho (R2B67_34815): transcription termination factor Rho [K03628]
- R2B67_07680: ribonuclease J [K12574; EC 3.1.-.-]
- dnaK (R2B67_19165): molecular chaperone DnaK [K04043]
- groL (R2B67_13080): chaperonin GroEL [K04077; EC 5.6.1.7]
- groL (R2B67_15680): chaperonin GroEL [K04077; EC 5.6.1.7]
- R2B67_16415: RNA degradosome polyphosphate kinase [K00937; EC 2.7.4.1]
- ppk2 (R2B67_03625): polyphosphate kinase 2 [K22468; EC 2.7.4.34]
- R2B67_17830: CCA tRNA nucleotidyltransferase [K00970; EC 2.7.7.19]
